Beta-ketoadipate pathway in Geodermatophilus aquaeductus

Class: Aromatic compound metabolism. Proteins placed by automatic annotation (unreviewed entries).

Sub-pathway: 5-oxo-4,5-dihydro-2-furylacetate from catechol
Step 3 of 3: muconolactone Delta-isomerase (EC 5.3.3.4). Genes: SAMN06273567_11573 (A0A521FSS6)
  (S)-muconolactone = (4,5-dihydro-5-oxofuran-2-yl)-acetate [RHEA:12348]
